Lipoprotein biosynthesis (signal peptide cleavage) in Gluconacetobacter tumulisoli

Class: Protein modification. Proteins placed by automatic annotation (unreviewed entries).

Other members. Genes: lspA (HLH28_15270, A0A7W4PMF0)
